EMBL GEMs Janibacter anophelis NBRC 107843: Amino acids and related molecules
Organism: Janibacter anophelis NBRC 107843
5 reactions and 3 genes.
The model file names no subsystems; reactions are grouped by the subsystem or pathway that their identifiers have in BiGG, VMH, KEGG or MetaCyc, so a group may be only a fragment of its pathway.

1. Tetrahydrodipicolinate acetyltransferase (APATi), EC 2.3.1.-, 2.3.1.89
   Acetyl-CoA + H2O + 2,3,4,5-Tetrahydrodipicolinate => CoA + N Acetyl L 2 amino 6 oxopimelate  (cytosol)

2. Acetyl L L diaminopimelate aminotransferase (APTA1i)
   L-Glutamate + N Acetyl L 2 amino 6 oxopimelate => 2-Oxoglutarate + N6 Acetyl LL 2 6 diaminopimelate  (cytosol)
   Genes: WP_068312909.1

3. N6 acetyl LL 2 6 diaminoheptanedioate amidohydrolase (ADPDA)
   H2O + N6 Acetyl LL 2 6 diaminopimelate <=> LL-2,6-Diaminoheptanedioate + Acetate  (cytosol)
   Genes: WP_068313283.1

4. Imidazolonepropionase (IZPN_1), EC 3.5.2, 3.5.2.7
   H2O + 4-Imidazolone-5-propanoate => N-Formimidoyl-L-glutamate  (cytosol)
   Genes: WP_068314665.1

5. 5 deoxyribos 5 ylhomocysteinase (RHCYS), EC 4.4.1.21
   H2O + S-Ribosyl-L-homocysteine => L-Homocysteine + D-Ribose  (cytosol)

Genes: WP_068313283.1, WP_068312909.1, WP_068314665.1